AGORA2 Lactobacillus plantarum ZJ316: Toluene degradation
Organism: Lactobacillus plantarum ZJ316
3 reactions and 2 genes.
Reactions are grouped by the subsystem they have in other AGORA2 strains.

- 3-Methylbenzyl alcohol + NAD+ <-> 3-Methylbenzaldehyde + H+ + NADH in the cytoplasm. Benzyl alcohol dehydrogenase, encoded by C7M33_RS03860.
- Hydroxymethylbenzene|Phenylcarbinol|Phenylmethanol|Benzenemethanol|alpha-Hydroxytoluene|Benzyl alcohol + NAD+ <-> Benzaldehyde + H+ + NADH in the cytoplasm. Benzyl alcohol:NAD+ oxidoreductase, encoded by C7M33_RS03860.
- 4-Methylmuconolactone <-> 3-Methylmuconolactone in the cytoplasm. 4-Carboxymethyl-4-methylbut-2-en-1,4-olide methylmutase, encoded by WP_003642585.1.

Genes: C7M33_RS03860, WP_003642585.1